Organism: Rhodnius prolixus. Proteins placed by automatic annotation (unreviewed entries).

Sub-pathway: protein N(6)-(lipoyl)lysine from octanoyl-[acyl-carrier-protein]
Step 1 of 2: lipoyl(octanoyl) transferase (EC 2.3.1.181). Genes: RPRC000741 (T1H9N8), RPRC005891 (T1HPB7)
  octanoyl-[ACP] + L-lysyl-[protein] = N(6)-octanoyl-L-lysyl-[protein] + holo-[ACP] + H(+) [RHEA:17665]
Step 2 of 2: lipoyl synthase (EC 2.8.1.8). Genes: R4FMA1
  [[Fe-S] cluster scaffold protein carrying a second [4Fe-4S](2+) cluster] + N(6)-octanoyl-L-lysyl-[protein] + 2 oxidized [2Fe-2S]-[ferredoxin] + 2 S-adenosyl-L-methionine + 4 H(+) = [[Fe-S] cluster scaffold protein] + N(6)-[(R)-dihydrolipoyl]-L-lysyl-[protein] + 4 Fe(3+) + 2 hydrogen sulfide + 2 5'-deoxyadenosine + 2 L-methionine + 2 reduced [2Fe-2S]-[ferredoxin] [RHEA:16585]

Not placed at a step:
Other members. Genes: RPRC011103 (T1I484)

Pathway: protein lipoylation via endogenous pathway (protein modification) in Rhodnius prolixus.
